One subsystem of EMBL GEMs Pseudomonas psychrotolerans PRS08 11306, a genome-scale metabolic model of Pseudomonas psychrotolerans PRS08 11306: 3 reactions and 1 gene.
The model file names no subsystems; reactions are grouped by the subsystem or pathway that their identifiers have in BiGG, VMH, KEGG or MetaCyc, so a group may be only a fragment of its pathway.

1. FmnRD dependent monooxygenase  methanesulfonate
   Methanesulfonate + O2 + Flavin mononucleotide reduced → Formaldehyde + FMN + H+ + H2O + Sulfite  (cytosol)
   Genes: WP_074527679.1

2. FMN dependent monooxygenase  hexanesulfonate
   O2 + Flavin mononucleotide reduced + Hexanesulfonate → FMN + H+ + H2O + Sulfite + Hexanal  (cytosol)
   Genes: WP_074527679.1

3. FMN dependent monooxygenase  taurine
   O2 + Taurine + Flavin mononucleotide reduced → FMN + H+ + H2O + Sulfite + Aminoacetaldehyde  (cytosol)
   Genes: WP_074527679.1

Subsystem: Phosphate and sulfur